One subsystem of AGORA2 Lactobacillus rodentium DSM 24759, a genome-scale metabolic model of Lactobacillus rodentium DSM 24759, version 2.01: 7 reactions and 2 genes.
Reactions are grouped by the subsystem they have in other AGORA2 strains.

1. 2-Acetolactate pyruvate-lyase (carboxylating), EC 2.2.1.6
   (S)-2-Acetolactate + Thiamine diphosphate <-> Hydroxy ethyl Thiamin diphosphate + Pyruvate  (cytoplasm)
   Genes: Lactobacillus_rodentium_DSM_24759__.RAST.CDS.1220

2. pyruvatethiamin diphosphate acetaldehydetransferase, EC 2.2.1.6
   H+ + Pyruvate + Thiamine diphosphate -> CO2 + Hydroxy ethyl Thiamin diphosphate  (cytoplasm)
   Genes: Lactobacillus_rodentium_DSM_24759__.RAST.CDS.1220

3. L-leucine:NAD+ oxidoreductase(deaminating), EC 1.4.1.9
   H2O + L-leucine + NAD+ <-> 4-methyl-2-oxopentanoate + H+ + NADH + Ammonium  (cytoplasm)

4. 2-oxoisovalerate dehydrogenase (acylating; 4-methyl-2-oxopentaoate), EC 1.2.1.25
   4-methyl-2-oxopentanoate + CoA + NAD+ <-> CO2 + Isovaleryl-CoA + NADH  (cytoplasm)

5. ile-L[c]:nad[c]+ oxidoreductase(deaminating), EC 1.4.1.9
   H2O + L-isoleucine + NAD+ <-> 3-methyl-2-oxopentanoate + H+ + NADH + Ammonium  (cytoplasm)

6. 2-oxoisovalerate dehydrogenase (acylating; 3-methyl-2-oxopentanoate), EC 1.2.1.25
   3-methyl-2-oxopentanoate + CoA + NAD+ -> 2-methylbutanoyl-CoA(4-) + CO2 + NADH  (cytoplasm)

7. 2-Methylacetyl-CoA thiolase, EC 2.3.1.16
   2-methylacetoacetyl-CoA(4-) + CoA -> Acetyl-CoA + Propanoyl-CoA  (cytoplasm)
   Genes: Lactobacillus_rodentium_DSM_24759__.RAST.CDS.652

Subsystem: Valine, leucine, and isoleucine metabolism